Urate degradation in Sodiomyces alkalinus F11

Class: Purine metabolism. Proteins placed by automatic annotation (unreviewed entries).

Sub-pathway: (S)-allantoin from urate
Step 1 of 3: factor independent urate hydroxylase (EC 1.7.3.3). Genes: SODALDRAFT_326243 (A0A3N2Q5N1)
  urate + O2 + H2O = 5-hydroxyisourate + H2O2 [RHEA:21368]
